One subsystem of EMBL GEMs Microbulbifer yueqingensis CGMCC 1 10658, a genome-scale metabolic model of Microbulbifer yueqingensis CGMCC 1 10658: 6 reactions and 3 genes.
The model file names no subsystems; reactions are grouped by the subsystem or pathway that their identifiers have in BiGG, VMH, KEGG or MetaCyc, so a group may be only a fragment of its pathway.

1. 4 Hydroxyphenylpyruvateoxygen oxidoreductase, EC 1.13.11.27
   3-(4-Hydroxyphenyl)pyruvate + O2 -> CO2 + Homogentisate  (cytosol)
   Genes: WP_091516766.1

2. Homogentisateoxygen 1 2 oxidoreductase  decyclizing, EC 1.13.11.5
   O2 + Homogentisate -> H+ + 4 Maleylacetoacetate  (cytosol)

3. Maleylacetoacetate isomerase, EC 5.2.1.2
   4 Maleylacetoacetate -> 4 Fumarylacetoacetate  (cytosol)
   Genes: WP_091511299.1

4. Fumarylacetoacetase, EC 3.7.1.2
   H2O + 4 Fumarylacetoacetate -> Acetoacetate + Fumarate + H+  (cytosol)

5. 2-hydroxyhepta-2,4-diene-1,7-dioate isomerase
   2-Hydroxyhepta-2-4-dienedioate <-> 2-Oxohept-3-ene-1,7-dioate  (cytosol)
   Genes: WP_091515555.1

6. 2-oxo-hept-3-ene-1,7-dioate hydratase, EC 4.2.1.-
   H2O + 2-Oxohept-3-ene-1,7-dioate -> 2,4-Dihydroxyhept-2-enedioate  (cytosol)

Subsystem: Tyrosine metabolism